A KEGG organism pathway
Organism: Azospirillum baldaniorum Sp245 (Prokaryotes > Bacteria > Alphaproteobacteria > Azospirillum)
The steps and any description are KEGG's general ones. This genome's genes are matched to them by orthology.

Reaction sequence 1:
Step 1: Pyruvate => (S)-2-Acetolactate. (S)-2-Acetolactate + CO2 <=> 2 Pyruvate (R00226, EC 2.2.1.6). Catalysed by acetolactate synthase I/II/III large subunit: ilvI (AZOBR_100110), AZOBR_p210189; acetolactate synthase I/III small subunit: ilvH (AZOBR_100111).
Step 2: (S)-2-Acetolactate <=> 3-Hydroxy-3-methyl-2-oxobutanoic acid (R05071, EC 1.1.1.86). Catalysed by ketol-acid reductoisomerase: ilvC (AZOBR_100112).
Step 3: 3-Hydroxy-3-methyl-2-oxobutanoic acid <=> (R)-2,3-Dihydroxy-3-methylbutanoate. (R)-2,3-Dihydroxy-3-methylbutanoate + NADP+ <=> 3-Hydroxy-3-methyl-2-oxobutanoic acid + NADPH + H+ (R04440, EC 1.1.1.86). Catalysed by ketol-acid reductoisomerase: ilvC.
- Alternative to steps 2-3: (S)-2-Acetolactate => (R)-2,3-Dihydroxy-3-methylbutanoate. (R)-2,3-Dihydroxy-3-methylbutanoate + NADP+ <=> (S)-2-Acetolactate + NADPH + H+ (R04439, EC 1.1.1.86). Catalysed by ketol-acid reductoisomerase: ilvC.
Step 4: (R)-2,3-Dihydroxy-3-methylbutanoate => 3-Methyl-2-oxobutanoic acid. (R)-2,3-Dihydroxy-3-methylbutanoate <=> 3-Methyl-2-oxobutanoic acid + H2O (R04441, EC 4.2.1.9). Catalysed by dihydroxy-acid dehydratase: ilvD (AZOBR_p110151).
Step 5: 3-Methyl-2-oxobutanoic acid => L-Valine. L-Valine + 2-Oxoglutarate <=> 3-Methyl-2-oxobutanoic acid + L-Glutamate (R01214, EC 2.6.1.42). Catalysed by branched-chain amino acid aminotransferase: AZOBR_200131, ilvE (AZOBR_p130192), pabC (AZOBR_p230039).
Step 6: New starting compound: 2-Oxobutanoate => (S)-2-Aceto-2-hydroxybutanoate. Pyruvate + 2-Oxobutanoate <=> (S)-2-Aceto-2-hydroxybutanoate + CO2 (R08648, EC 2.2.1.6). Catalysed by acetolactate synthase I/II/III large subunit: ilvI, AZOBR_p210189; acetolactate synthase I/III small subunit: ilvH.
Step 7: (S)-2-Aceto-2-hydroxybutanoate <=> (R)-3-Hydroxy-3-methyl-2-oxopentanoate (R05069, EC 1.1.1.86). Catalysed by ketol-acid reductoisomerase: ilvC.
Step 8: (R)-3-Hydroxy-3-methyl-2-oxopentanoate <=> (R)-2,3-Dihydroxy-3-methylpentanoate. (R)-2,3-Dihydroxy-3-methylpentanoate + NADP+ <=> (R)-3-Hydroxy-3-methyl-2-oxopentanoate + NADPH + H+ (R05068, EC 1.1.1.86). Catalysed by ketol-acid reductoisomerase: ilvC.
Step 9: (R)-2,3-Dihydroxy-3-methylpentanoate => (S)-3-Methyl-2-oxopentanoic acid. (R)-2,3-Dihydroxy-3-methylpentanoate <=> (S)-3-Methyl-2-oxopentanoic acid + H2O (R05070, EC 4.2.1.9). Catalysed by dihydroxy-acid dehydratase: ilvD.
Step 10: (S)-3-Methyl-2-oxopentanoic acid => L-Isoleucine. L-Isoleucine + 2-Oxoglutarate <=> (S)-3-Methyl-2-oxopentanoic acid + L-Glutamate (R02199, EC 2.6.1.42). Catalysed by branched-chain amino acid aminotransferase: AZOBR_200131, ilvE, pabC.

Reaction sequence 2:
Step 1: 3-Methyl-2-oxobutanoic acid + Acetyl-CoA => alpha-Isopropylmalate. alpha-Isopropylmalate + CoA <=> Acetyl-CoA + 3-Methyl-2-oxobutanoic acid + H2O (R01213, EC 2.3.3.13). Catalysed by 2-isopropylmalate synthase: leuA (AZOBR_180063), AZOBR_40362.
Step 2: alpha-Isopropylmalate <=> (2R,3S)-3-Isopropylmalate. alpha-Isopropylmalate <=> 2-Isopropylmaleate + H2O (R03968, EC 4.2.1.33). Catalysed by 3-isopropylmalate/(R)-2-methylmalate dehydratase large subunit: leuC (AZOBR_40194), leuC (AZOBR_p120126), leuC (AZOBR_p330062); 3-isopropylmalate/(R)-2-methylmalate dehydratase small subunit: leuD (AZOBR_200181), leuD (AZOBR_p120125), leuD (AZOBR_p330061). Then: (2R,3S)-3-Isopropylmalate <=> 2-Isopropylmaleate + H2O (R04001, EC 4.2.1.33). Catalysed by 3-isopropylmalate/(R)-2-methylmalate dehydratase large subunit: leuC; 3-isopropylmalate/(R)-2-methylmalate dehydratase small subunit: leuD.
Step 3: (2R,3S)-3-Isopropylmalate => 4-Methyl-2-oxopentanoate. (2R,3S)-3-Isopropylmalate + NAD+ <=> (2S)-2-Isopropyl-3-oxosuccinate + NADH + H+ (R04426, EC 1.1.1.85). Catalysed by 3-isopropylmalate dehydrogenase: leuB (AZOBR_200179). Then: 4-Methyl-2-oxopentanoate + CO2 <=> (2S)-2-Isopropyl-3-oxosuccinate (R01652). Non-enzymatic.

Reaction sequence 3 (genes listed for only part of it):
Step 1: Pyruvate => (R)-2-Methylmalate. Reaction R07399. No gene is listed for this step.
Step 2: (R)-2-Methylmalate => 2-Methylmaleate. (R)-2-Methylmalate <=> 2-Methylmaleate + H2O (R03896, EC 4.2.1.35). Catalysed by 3-isopropylmalate/(R)-2-methylmalate dehydratase large subunit: leuC; 3-isopropylmalate/(R)-2-methylmalate dehydratase small subunit: leuD.
Step 3: 2-Methylmaleate => D-erythro-3-Methylmalate. 2-Methylmaleate + H2O <=> D-erythro-3-Methylmalate (R03898, EC 4.2.1.35). Catalysed by 3-isopropylmalate/(R)-2-methylmalate dehydratase large subunit: leuC; 3-isopropylmalate/(R)-2-methylmalate dehydratase small subunit: leuD.
Step 4: D-erythro-3-Methylmalate => 2-Oxobutanoate. 2-Oxobutanoate + CO2 + NADH + H+ <=> D-erythro-3-Methylmalate + NAD+ (R00994, EC 1.1.1.85). Catalysed by 3-isopropylmalate dehydrogenase: leuB.

Further reactions:
- L-Threonine => 2-Oxobutanoate. L-Threonine <=> 2-Oxobutanoate + Ammonia (R00996, EC 4.3.1.19). Catalysed by threonine dehydratase: AZOBR_100164, AZOBR_150167.
- 3-Methyl-2-oxobutanoic acid => L-Valine. L-Valine + H2O + NAD+ <=> 3-Methyl-2-oxobutanoic acid + Ammonia + NADH + H+ (R01434, EC 1.4.1.9). Catalysed by leucine dehydrogenase: ldh (AZOBR_p470040).
- (S)-3-Methyl-2-oxopentanoic acid => L-Isoleucine. L-Isoleucine + NAD+ + H2O <=> (S)-3-Methyl-2-oxopentanoic acid + Ammonia + NADH + H+ (R02196, EC 1.4.1.9). Catalysed by leucine dehydrogenase: ldh.
- L-Leucine <=> 4-Methyl-2-oxopentanoate. L-Leucine + H2O + NAD+ <=> 4-Methyl-2-oxopentanoate + Ammonia + NADH + H+ (R01088, EC 1.4.1.9). Catalysed by leucine dehydrogenase: ldh.
- L-Leucine <=> 4-Methyl-2-oxopentanoate. L-Leucine + 2-Oxoglutarate <=> 4-Methyl-2-oxopentanoate + L-Glutamate (R01090, EC 2.6.1.42). Catalysed by branched-chain amino acid aminotransferase: AZOBR_200131, ilvE, pabC.

The pathway described above: Valine, leucine and isoleucine biosynthesis - Azospirillum baldaniorum Sp245
KEGG pathway abs00290
Class: Metabolism > Amino acid metabolism

Modules complete in this genome:
- Valine/isoleucine biosynthesis, pyruvate => valine / 2-oxobutanoate => isoleucine (M00019)
- Isoleucine biosynthesis, threonine => 2-oxobutanoate => isoleucine (M00570)
- Leucine biosynthesis, 2-oxoisovalerate => 2-oxoisocaproate (M00432)
